D-alanine biosynthesis in Bordetella genomosp. 9

Class: Amino-acid biosynthesis. Proteins placed by automatic annotation (unreviewed entries).

Sub-pathway: D-alanine from L-alanine
Step 1 of 1: alanine racemase (EC 5.1.1.1). Genes: CAL13_07555 (A0A1W6YY96), CAL26_14785 (A0A261R1L6), CAL26_17925 (A0A261R370), CAL26_10730 (A0A261RFQ7)
  L-alanine = D-alanine [RHEA:20249]
